A KEGG organism pathway
Organism: Nanorana parkeri (Xizang Plateau frog) (Eukaryotes > Animals > Amphibians > Anura)
Genes are placed on KEGG's reference pathway by orthology. The organism may not use every step.

## Genes
* DNTT (108788987): DNA nucleotidylexotransferase [K00977; EC 2.7.7.31]
* POLL (108794058): DNA polymerase lambda [K03512; EC 2.7.7.7, 4.2.99.-]
* POLM (108786498): DNA polymerase mu [K03513; EC 2.7.7.7]
* 108790616: flap endonuclease 1-like [K04799; EC 3.1.-.-]
* FEN1 (108794179): flap endonuclease 1 [K04799; EC 3.1.-.-]
* PRKDC (108792226): DNA-dependent protein kinase catalytic subunit [K06642; EC 2.7.11.1]
* LIG4 (108792386): DNA ligase 4 [K10777; EC 6.5.1.1]
* MRE11 (108787297): double-strand break repair protein MRE11 [K10865]
* RAD50 (108792440): DNA repair protein RAD50 [K10866; EC 3.6.-.-]
* XRCC6 (108793011): X-ray repair cross-complementing protein 6 [K10884]
* XRCC5 (108783860): ATP-dependent DNA helicase 2 subunit 2 [K10885]
* XRCC4 (108793706): DNA-repair protein XRCC4 [K10886]
* DCLRE1C (108794070): DNA cross-link repair 1C protein [K10887; EC 3.1.-.-]
* NHEJ1 (108785766): non-homologous end-joining factor 1 [K10980]

Name of this pathway: Non-homologous end-joining - Nanorana parkeri (Xizang Plateau frog)
KEGG pathway npr03450
Class: Genetic Information Processing > Replication and repair
